Organism: Tripterygium wilfordii
Source: MapMan bin assignment (PLAZA 5.0)

Glycosylation (102):
TWI14G0104, TWI31G0657, TWI53G2058, TWI79G1496, TWI75G0772, TWI75G1389, TWI75G1492, TWI31G0548, TWI63G0090, TWI77G0796, TWI75G1664, TWI38G2065, TWI36G0648, TWI34G0078, TWI39G1269, TWI63G0459, TWI53G1619, TWI79G0501, TWI34G1660, TWI15G0803, TWI34G0611, TWI31G0757, TWI81G0111, TWI09G1546, TWI12G0561,
TWI31G0993, TWI75G1720, TWI79G0651, TWI36G0618, TWI56G0118, TWI36G1739, TWI32G0118, TWI14G1148, TWI15G0568, TWI74G0547, TWI18G1202, TWI53G0891, TWI74G0940, TWI53G2041, TWI79G0365, TWI38G1592, TWI15G1234, TWI53G0930, TWI38G1222, TWI38G0036, TWI12G1081, TWI38G1600, TWI38G0059, TWI74G1054, TWI31G0185,
TWI31G0451, TWI31G1489, TWI18G0803, TWI60G0023, TWI18G1160, TWI09G0458, TWI73G0431, TWI75G0648, TWI63G0482, TWI63G0351, TWI15G0531, TWI75G1193, TWI09G1554, TWI79G1687, TWI60G1302, TWI74G0404, TWI38G0305, TWI81G0352, TWI31G0747, TWI18G0302, TWI15G0277, TWI60G0513, TWI56G1080, TWI36G1609, TWI56G0224,
TWI75G0577, TWI34G1026, TWI53G1043, TWI36G0802, TWI59G0612, TWI39G1070, TWI31G0063, TWI60G1592, TWI81G0136, TWI75G0179, TWI63G1588, TWI31G0201, TWI12G0351, TWI60G0518, TWI31G0519, TWI38G0211, TWI38G0784, TWI34G1961, TWI38G1602, TWI77G0440, TWI77G0603, TWI38G0192, TWI09G1175, TWI23G0902, TWI53G1308,
TWI18G0562, TWI73G1178

Methylation (4):
TWI74G1267, TWI32G0239, TWI81G0601, TWI34G1898

Targeting peptide maturation (60):
TWI09G0046, TWI09G0086, TWI12G1114, TWI14G1085, TWI14G1350, TWI15G0608, TWI18G0506, TWI18G1082, TWI18G1318, TWI23G0123, TWI23G0886, TWI23G0971, TWI23G1271, TWI32G0189, TWI32G0819, TWI32G0949, TWI32G1156, TWI34G0204, TWI34G0762, TWI34G1021, TWI34G1235, TWI34G1287, TWI34G1761, TWI36G0742, TWI36G1003,
TWI36G1224, TWI36G1505, TWI36G1734, TWI38G0156, TWI38G0943, TWI53G0412, TWI53G1335, TWI53G1418, TWI56G0329, TWI56G0626, TWI56G1268, TWI59G1233, TWI60G0506, TWI60G0509, TWI60G0798, TWI60G1477, TWI63G0033, TWI63G0275, TWI63G1168, TWI63G1768, TWI73G0213, TWI73G0868, TWI73G1048, TWI73G1058, TWI73G1142,
TWI73G1302, TWI74G0848, TWI75G0215, TWI75G0808, TWI75G1042, TWI77G0126, TWI79G1280, TWI79G1596, TWI81G0379, TWI81G0671

Cysteine disulfide formation (24):
TWI60G1410, TWI60G1141, TWI14G1052, TWI79G0739, TWI09G1176, TWI34G0025, TWI31G1185, TWI56G0814, TWI79G1024, TWI36G0304, TWI53G1167, TWI75G0141, TWI56G1425, TWI75G1380, TWI18G0728, TWI18G0861, TWI31G0539, TWI79G0359, TWI75G1599, TWI34G1187, TWI18G0101, TWI53G0974, TWI73G1263, TWI31G0560

Folding (55):
TWI09G0055 TWI09G0609 TWI09G1580 TWI12G0037 TWI12G0704 TWI14G0035 TWI14G0489 TWI14G1320 TWI31G0975 TWI31G1173 TWI31G1241 TWI34G0926 TWI34G1630 TWI36G0946 TWI36G1079 TWI36G1656 TWI36G1727 TWI38G0343 TWI38G0426 TWI38G0595 TWI38G1955 TWI38G2333 TWI39G0351 TWI39G0599 TWI39G1205
TWI53G1676 TWI56G1110 TWI56G1457 TWI59G0129 TWI59G0270 TWI60G0269 TWI63G0941 TWI63G1009 TWI73G1111 TWI74G0164 TWI74G1022 TWI74G1271 TWI74G1305 TWI75G0025 TWI75G0156 TWI75G0569 TWI75G0754 TWI75G0935 TWI75G1364 TWI75G1735 TWI75G1821 TWI75G1838 TWI77G0546 TWI77G0598 TWI77G0638
TWI79G0057 TWI79G0219 TWI79G0633 TWI79G0794 TWI79G1360

Acetylation (18):
TWI09G0624, TWI12G0583, TWI81G1088, TWI59G0659, TWI81G1026, TWI32G0152, TWI12G0585, TWI53G1910, TWI18G0151, TWI63G1039, TWI34G0493, TWI53G0951, TWI15G0826, TWI79G1304, TWI75G0487, TWI31G0826, TWI63G0111, TWI15G0405

Lipidation (32):
TWI09G0535, TWI12G0375, TWI15G0276, TWI15G0666, TWI18G0003, TWI18G1080, TWI23G0439, TWI32G0258, TWI32G0511, TWI34G0772, TWI34G1350, TWI34G1395, TWI36G0473, TWI36G0825, TWI36G1051, TWI38G2022, TWI53G0694, TWI53G1500, TWI53G2110, TWI56G0480, TWI56G0621, TWI59G0597, TWI60G0688, TWI63G0178, TWI73G0916,
TWI74G1242, TWI75G0011, TWI75G1712, TWI79G0138, TWI81G0173, TWI81G0190, TWI81G0196

Phosphorylation (1293):
TWI09G0012, TWI09G0042, TWI09G0049, TWI09G0059, TWI09G0074, TWI09G0081, TWI09G0092, TWI09G0110, TWI09G0112, TWI09G0140, TWI09G0160, TWI09G0215, TWI09G0247, TWI09G0290, TWI09G0330, TWI09G0392, TWI09G0427, TWI09G0516, TWI09G0549, TWI09G0564, TWI09G0570, TWI09G0635, TWI09G0638, TWI09G0704, TWI09G0717,
TWI09G0726, TWI09G0751, TWI09G0819, TWI09G0833, TWI09G0884, TWI09G0928, TWI09G0937, TWI09G0944, TWI09G0948, TWI09G0956, TWI09G1022, TWI09G1025, TWI09G1026, TWI09G1030, TWI09G1039, TWI09G1094, TWI09G1100, TWI09G1120, TWI09G1140, TWI09G1160, TWI09G1181, TWI09G1206, TWI09G1210, TWI09G1239, TWI09G1256,
TWI09G1264, TWI09G1318, TWI09G1392, TWI09G1417, TWI09G1430, TWI09G1449, TWI09G1470, TWI09G1475, TWI09G1497, TWI09G1541, TWI09G1552, TWI09G1577, TWI09G1583, TWI09G1601, TWI09G1606, TWI09G1610, TWI09G1612, TWI12G0015, TWI12G0038, TWI12G0070, TWI12G0143, TWI12G0171, TWI12G0181, TWI12G0197, TWI12G0222,
TWI12G0225, TWI12G0259, TWI12G0313, TWI12G0348, TWI12G0368, TWI12G0373, TWI12G0395, TWI12G0471, TWI12G0481, TWI12G0484, TWI12G0507, TWI12G0574, TWI12G0618, TWI12G0631, TWI12G0659, TWI12G0666, TWI12G0717, TWI12G0747, TWI12G0753, TWI12G0755, TWI12G0774, TWI12G0780, TWI12G0838, TWI12G0862, TWI12G0877,
TWI12G0942, TWI12G1031, TWI12G1049, TWI12G1065, TWI12G1072, TWI12G1111, TWI12G1116, TWI12G1136, TWI12G1159, TWI12G1195, TWI12G1199, TWI12G1293, TWI12G1296, TWI12G1362, TWI12G1364, TWI12G1385, TWI12G1425, TWI12G1464, TWI13G0015, TWI14G0015, TWI14G0043, TWI14G0045, TWI14G0064, TWI14G0075, TWI14G0083,
TWI14G0126, TWI14G0174, TWI14G0230, TWI14G0256, TWI14G0275, TWI14G0326, TWI14G0365, TWI14G0378, TWI14G0419, TWI14G0519, TWI14G0599, TWI14G0660, TWI14G0665, TWI14G0712, TWI14G0717, TWI14G0787, TWI14G0806, TWI14G0823, TWI14G0832, TWI14G0916, TWI14G0930, TWI14G0937, TWI14G1027, TWI14G1034, TWI14G1076,
TWI14G1080, TWI14G1091, TWI14G1097, TWI14G1119, TWI14G1153, TWI14G1160, TWI14G1224, TWI14G1234, TWI14G1270, TWI14G1299, TWI14G1301, TWI14G1337, TWI14G1381, TWI14G1395, TWI14G1430, TWI14G1443, TWI15G0018, TWI15G0095, TWI15G0103, TWI15G0123, TWI15G0125, TWI15G0164, TWI15G0249, TWI15G0296, TWI15G0373,
TWI15G0415, TWI15G0668, TWI15G0709, TWI15G0748, TWI15G0752, TWI15G0764, TWI15G0809, TWI15G0888, TWI15G0904, TWI15G0923, TWI15G0976, TWI15G0988, TWI15G0993, TWI15G0997, TWI15G1011, TWI15G1040, TWI15G1070, TWI15G1134, TWI15G1138, TWI15G1186, TWI15G1197, TWI15G1215, TWI18G0025, TWI18G0028, TWI18G0121,
TWI18G0161, TWI18G0179, TWI18G0232, TWI18G0246, TWI18G0341, TWI18G0342, TWI18G0349, TWI18G0377, TWI18G0466, TWI18G0606, TWI18G0652, TWI18G0692, TWI18G0719, TWI18G0815, TWI18G0822, TWI18G0837, TWI18G0858, TWI18G0874, TWI18G0926, TWI18G1042, TWI18G1229, TWI18G1256, TWI18G1281, TWI18G1298, TWI18G1381,
TWI18G1386, TWI18G1389, TWI18G1401, TWI18G1402, TWI18G1409, TWI18G1423, TWI18G1444, TWI23G0014, TWI23G0054, TWI23G0057, TWI23G0129, TWI23G0152, TWI23G0194, TWI23G0211, TWI23G0271, TWI23G0298, TWI23G0307, TWI23G0396, TWI23G0420, TWI23G0448, TWI23G0457, TWI23G0460, TWI23G0505, TWI23G0577, TWI23G0609,
TWI23G0658, TWI23G0666, TWI23G0681, TWI23G0691, TWI23G0699, TWI23G0746, TWI23G0790, TWI23G0814, TWI23G0817, TWI23G0830, TWI23G0898, TWI23G0917, TWI23G1008, TWI23G1022, TWI23G1048, TWI23G1067, TWI23G1074, TWI23G1092, TWI23G1097, TWI23G1101, TWI23G1205, TWI23G1232, TWI23G1250, TWI31G0002, TWI31G0026,
TWI31G0031, TWI31G0113, TWI31G0134, TWI31G0156, TWI31G0157, TWI31G0164, TWI31G0198, TWI31G0227, TWI31G0233, TWI31G0238, TWI31G0256, TWI31G0264, TWI31G0283, TWI31G0295, TWI31G0492, TWI31G0576, TWI31G0596, TWI31G0632, TWI31G0682, TWI31G0713, TWI31G0721, TWI31G0723, TWI31G0782, TWI31G0862, TWI31G0900,
TWI31G0954, TWI31G0956, TWI31G0987, TWI31G1000, TWI31G1017, TWI31G1024, TWI31G1025, TWI31G1033, TWI31G1053, TWI31G1069, TWI31G1128, TWI31G1131, TWI31G1190, TWI31G1211, TWI31G1252, TWI31G1287, TWI31G1362, TWI31G1390, TWI31G1392, TWI31G1417, TWI31G1445, TWI31G1473, TWI31G1477, TWI31G1485, TWI31G1486,
TWI32G0009, TWI32G0016, TWI32G0031, TWI32G0058, TWI32G0093, TWI32G0142, TWI32G0270, TWI32G0271, TWI32G0297, TWI32G0336, TWI32G0350, TWI32G0436, TWI32G0437, TWI32G0447, TWI32G0475, TWI32G0488, TWI32G0512, TWI32G0521, TWI32G0539, TWI32G0550, TWI32G0560, TWI32G0592, TWI32G0614, TWI32G0665, TWI32G0671,
TWI32G0674, TWI32G0691, TWI32G0710, TWI32G0716, TWI32G0743, TWI32G0784, TWI32G0788, TWI32G0795, TWI32G0900, TWI32G0907, TWI32G0952, TWI32G0954, TWI32G0980, TWI32G1010, TWI32G1014, TWI32G1024, TWI32G1026, TWI32G1030, TWI32G1147, TWI32G1205, TWI32G1214, TWI32G1224, TWI32G1361, TWI34G0051, TWI34G0093,
TWI34G0109, TWI34G0111, TWI34G0138, TWI34G0153, TWI34G0239, TWI34G0277, TWI34G0279, TWI34G0291, TWI34G0312, TWI34G0315, TWI34G0335, TWI34G0349, TWI34G0358, TWI34G0385, TWI34G0417, TWI34G0451, TWI34G0455, TWI34G0484, TWI34G0496, TWI34G0498, TWI34G0538, TWI34G0558, TWI34G0560, TWI34G0565, TWI34G0568,
TWI34G0574, TWI34G0578, TWI34G0580, TWI34G0599, TWI34G0629, TWI34G0649, TWI34G0679, TWI34G0697, TWI34G0729, TWI34G0814, TWI34G0818, TWI34G0842, TWI34G0857, TWI34G0900, TWI34G0968, TWI34G1013, TWI34G1046, TWI34G1074, TWI34G1076, TWI34G1078, TWI34G1092, TWI34G1094, TWI34G1104, TWI34G1111, TWI34G1124,
TWI34G1131, TWI34G1142, TWI34G1152, TWI34G1178, TWI34G1182, TWI34G1204, TWI34G1243, TWI34G1420, TWI34G1424, TWI34G1456, TWI34G1476, TWI34G1544, TWI34G1585, TWI34G1588, TWI34G1612, TWI34G1649, TWI34G1720, TWI34G1748, TWI34G1754, TWI34G1782, TWI34G1797, TWI34G1808, TWI34G1820, TWI34G1881, TWI34G1899,
TWI34G1921, TWI34G1925, TWI34G1929, TWI34G1944, TWI34G1967, TWI34G1974, TWI34G1975, TWI34G1990, TWI36G0011, TWI36G0021, TWI36G0069, TWI36G0075, TWI36G0088, TWI36G0091, TWI36G0092, TWI36G0142, TWI36G0160, TWI36G0179, TWI36G0243, TWI36G0244, TWI36G0263, TWI36G0285, TWI36G0298, TWI36G0328, TWI36G0343,
TWI36G0354, TWI36G0380, TWI36G0383, TWI36G0393, TWI36G0403, TWI36G0412, TWI36G0452, TWI36G0460, TWI36G0481, TWI36G0519, TWI36G0532, TWI36G0540, TWI36G0606, TWI36G0625, TWI36G0678, TWI36G0691, TWI36G0751, TWI36G0761, TWI36G0835, TWI36G0860, TWI36G0873, TWI36G0891, TWI36G0961, TWI36G0994, TWI36G1082,
TWI36G1116, TWI36G1121, TWI36G1158, TWI36G1189, TWI36G1242, TWI36G1314, TWI36G1315, TWI36G1317, TWI36G1329, TWI36G1365, TWI36G1446, TWI36G1464, TWI36G1490, TWI36G1555, TWI36G1563, TWI36G1589, TWI36G1611, TWI36G1613, TWI36G1630, TWI36G1642, TWI36G1718, TWI36G1778, TWI38G0043, TWI38G0054, TWI38G0095,
TWI38G0155, TWI38G0169, TWI38G0202, TWI38G0205, TWI38G0217, TWI38G0236, TWI38G0241, TWI38G0267, TWI38G0295, TWI38G0320, TWI38G0325, TWI38G0329, TWI38G0340, TWI38G0342, TWI38G0353, TWI38G0368, TWI38G0371, TWI38G0423, TWI38G0466, TWI38G0478, TWI38G0546, TWI38G0578, TWI38G0604, TWI38G0627, TWI38G0645,
TWI38G0706, TWI38G0744, TWI38G0796, TWI38G0797, TWI38G0808, TWI38G0836, TWI38G0846, TWI38G0868, TWI38G0889, TWI38G0928, TWI38G0951, TWI38G0964, TWI38G1022, TWI38G1040, TWI38G1041, TWI38G1064, TWI38G1082, TWI38G1096, TWI38G1113, TWI38G1131, TWI38G1136, TWI38G1151, TWI38G1176, TWI38G1202, TWI38G1220,
TWI38G1231, TWI38G1245, TWI38G1255, TWI38G1276, TWI38G1333, TWI38G1349, TWI38G1371, TWI38G1387, TWI38G1416, TWI38G1472, TWI38G1474, TWI38G1502, TWI38G1520, TWI38G1533, TWI38G1564, TWI38G1575, TWI38G1628, TWI38G1656, TWI38G1658, TWI38G1681, TWI38G1685, TWI38G1697, TWI38G1777, TWI38G1786, TWI38G1807,
TWI38G1838, TWI38G1871, TWI38G1876, TWI38G1928, TWI38G1952, TWI38G1960, TWI38G2003, TWI38G2017, TWI38G2025, TWI38G2042, TWI38G2049, TWI38G2107, TWI38G2209, TWI38G2241, TWI38G2257, TWI38G2264, TWI38G2279, TWI38G2320, TWI38G2352, TWI38G2399, TWI39G0020, TWI39G0027, TWI39G0046, TWI39G0055, TWI39G0196,
TWI39G0222, TWI39G0243, TWI39G0293, TWI39G0328, TWI39G0366, TWI39G0448, TWI39G0450, TWI39G0456, TWI39G0484, TWI39G0501, TWI39G0502, TWI39G0504, TWI39G0541, TWI39G0579, TWI39G0618, TWI39G0629, TWI39G0732, TWI39G0879, TWI39G0899, TWI39G0920, TWI39G0941, TWI39G0960, TWI39G1033, TWI39G1044, TWI39G1047,
TWI39G1054, TWI39G1067, TWI39G1087, TWI39G1093, TWI39G1101, TWI39G1102, TWI39G1109, TWI39G1129, TWI39G1146, TWI39G1181, TWI39G1216, TWI39G1249, TWI39G1261, TWI39G1271, TWI39G1279, TWI39G1281, TWI39G1282, TWI53G0003, TWI53G0006, TWI53G0036, TWI53G0054, TWI53G0057, TWI53G0079, TWI53G0087, TWI53G0105,
TWI53G0118, TWI53G0126, TWI53G0133, TWI53G0154, TWI53G0212, TWI53G0236, TWI53G0240, TWI53G0243, TWI53G0263, TWI53G0273, TWI53G0283, TWI53G0308, TWI53G0332, TWI53G0360, TWI53G0363, TWI53G0371, TWI53G0399, TWI53G0450, TWI53G0461, TWI53G0479, TWI53G0492, TWI53G0498, TWI53G0544, TWI53G0581, TWI53G0590,
TWI53G0602, TWI53G0651, TWI53G0669, TWI53G0674, TWI53G0690, TWI53G0702, TWI53G0719, TWI53G0758, TWI53G0776, TWI53G0791, TWI53G0802, TWI53G0844, TWI53G0864, TWI53G0865, TWI53G0886, TWI53G0902, TWI53G0908, TWI53G0912, TWI53G0934, TWI53G0948, TWI53G0959, TWI53G0970, TWI53G0982, TWI53G0985, TWI53G0993,
TWI53G1034, TWI53G1041, TWI53G1044, TWI53G1080, TWI53G1141, TWI53G1162, TWI53G1200, TWI53G1203, TWI53G1348, TWI53G1391, TWI53G1468, TWI53G1510, TWI53G1550, TWI53G1624, TWI53G1637, TWI53G1678, TWI53G1680, TWI53G1693, TWI53G1769, TWI53G1774, TWI53G1826, TWI53G1851, TWI53G1904, TWI53G1928, TWI53G2010,
TWI53G2027, TWI53G2063, TWI53G2071, TWI53G2094, TWI53G2101, TWI53G2106, TWI53G2119, TWI53G2128, TWI53G2145, TWI53G2150, TWI53G2151, TWI56G0008, TWI56G0023, TWI56G0036, TWI56G0109, TWI56G0137, TWI56G0151, TWI56G0182, TWI56G0198, TWI56G0211, TWI56G0250, TWI56G0275, TWI56G0303, TWI56G0321, TWI56G0367,
TWI56G0374, TWI56G0409, TWI56G0467, TWI56G0471, TWI56G0475, TWI56G0502, TWI56G0547, TWI56G0578, TWI56G0644, TWI56G0647, TWI56G0660, TWI56G0707, TWI56G0749, TWI56G0751, TWI56G0767, TWI56G0815, TWI56G0824, TWI56G0870, TWI56G0871, TWI56G0874, TWI56G0911, TWI56G0931, TWI56G0995, TWI56G1013, TWI56G1020,
TWI56G1088, TWI56G1145, TWI56G1153, TWI56G1160, TWI56G1161, TWI56G1179, TWI56G1182, TWI56G1208, TWI56G1242, TWI56G1289, TWI56G1304, TWI56G1330, TWI56G1352, TWI56G1368, TWI56G1369, TWI56G1372, TWI56G1416, TWI56G1417, TWI56G1434, TWI56G1462, TWI56G1464, TWI56G1484, TWI59G0026, TWI59G0039, TWI59G0058,
TWI59G0125, TWI59G0140, TWI59G0175, TWI59G0281, TWI59G0298, TWI59G0303, TWI59G0392, TWI59G0440, TWI59G0454, TWI59G0471, TWI59G0475, TWI59G0500, TWI59G0512, TWI59G0515, TWI59G0522, TWI59G0541, TWI59G0548, TWI59G0569, TWI59G0584, TWI59G0625, TWI59G0685, TWI59G0749, TWI59G0759, TWI59G0823, TWI59G0827,
TWI59G0872, TWI59G0926, TWI59G1040, TWI59G1043, TWI59G1073, TWI59G1082, TWI59G1105, TWI59G1142, TWI59G1146, TWI59G1154, TWI59G1241, TWI59G1253, TWI59G1263, TWI59G1264, TWI59G1272, TWI59G1324, TWI59G1357, TWI59G1389, TWI59G1414, TWI59G1417, TWI59G1452, TWI59G1466, TWI60G0025, TWI60G0059, TWI60G0068,
TWI60G0073, TWI60G0088, TWI60G0092, TWI60G0126, TWI60G0173, TWI60G0190, TWI60G0233, TWI60G0235, TWI60G0254, TWI60G0369, TWI60G0409, TWI60G0446, TWI60G0460, TWI60G0465, TWI60G0636, TWI60G0641, TWI60G0650, TWI60G0669, TWI60G0697, TWI60G0724, TWI60G0741, TWI60G0744, TWI60G0774, TWI60G0857, TWI60G0894,
TWI60G0897, TWI60G0915, TWI60G0982, TWI60G0988, TWI60G1057, TWI60G1104, TWI60G1125, TWI60G1134, TWI60G1144, TWI60G1158, TWI60G1256, TWI60G1272, TWI60G1279, TWI60G1319, TWI60G1324, TWI60G1437, TWI60G1463, TWI60G1466, TWI60G1485, TWI60G1577, TWI60G1652, TWI60G1697, TWI63G0016, TWI63G0056, TWI63G0091,
TWI63G0092, TWI63G0106, TWI63G0208, TWI63G0217, TWI63G0221, TWI63G0235, TWI63G0289, TWI63G0329, TWI63G0357, TWI63G0358, TWI63G0396, TWI63G0427, TWI63G0476, TWI63G0547, TWI63G0576, TWI63G0610, TWI63G0622, TWI63G0625, TWI63G0661, TWI63G0664, TWI63G0690, TWI63G0721, TWI63G0762, TWI63G0771, TWI63G0776,
TWI63G0818, TWI63G0839, TWI63G0844, TWI63G0859, TWI63G0877, TWI63G0890, TWI63G0910, TWI63G0918, TWI63G0921, TWI63G0944, TWI63G0951, TWI63G0962, TWI63G0972, TWI63G0995, TWI63G1014, TWI63G1025, TWI63G1040, TWI63G1045, TWI63G1088, TWI63G1142, TWI63G1150, TWI63G1194, TWI63G1200, TWI63G1225, TWI63G1248,
TWI63G1288, TWI63G1416, TWI63G1431, TWI63G1444, TWI63G1508, TWI63G1594, TWI63G1707, TWI63G1744, TWI63G1757, TWI63G1763, TWI63G1765, TWI63G1769, TWI63G1805, TWI63G1807, TWI63G1821, TWI63G1841, TWI73G0007, TWI73G0012, TWI73G0016, TWI73G0042, TWI73G0043, TWI73G0090, TWI73G0111, TWI73G0125, TWI73G0138,
TWI73G0153, TWI73G0155, TWI73G0157, TWI73G0176, TWI73G0181, TWI73G0205, TWI73G0219, TWI73G0251, TWI73G0312, TWI73G0345, TWI73G0433, TWI73G0476, TWI73G0526, TWI73G0569, TWI73G0590, TWI73G0666, TWI73G0709, TWI73G0735, TWI73G0745, TWI73G0760, TWI73G0799, TWI73G0802, TWI73G0872, TWI73G0965, TWI73G0995,
TWI73G1014, TWI73G1033, TWI73G1035, TWI73G1081, TWI73G1110, TWI73G1207, TWI73G1222, TWI73G1236, TWI73G1247, TWI73G1261, TWI73G1297, TWI74G0012, TWI74G0029, TWI74G0036, TWI74G0043, TWI74G0076, TWI74G0118, TWI74G0130, TWI74G0179, TWI74G0235, TWI74G0275, TWI74G0287, TWI74G0297, TWI74G0299, TWI74G0319,
TWI74G0363, TWI74G0386, TWI74G0394, TWI74G0456, TWI74G0467, TWI74G0494, TWI74G0498, TWI74G0583, TWI74G0586, TWI74G0599, TWI74G0613, TWI74G0635, TWI74G0787, TWI74G0838, TWI74G0841, TWI74G0847, TWI74G0852, TWI74G0855, TWI74G0865, TWI74G0979, TWI74G0984, TWI74G0993, TWI74G0995, TWI74G1000, TWI74G1082,
TWI74G1141, TWI74G1182, TWI74G1203, TWI74G1285, TWI74G1327, TWI74G1346, TWI74G1348, TWI74G1368, TWI74G1406, TWI74G1470, TWI74G1473, TWI74G1506, TWI74G1511, TWI74G1568, TWI74G1637, TWI74G1672, TWI74G1679, TWI75G0021, TWI75G0057, TWI75G0105, TWI75G0129, TWI75G0144, TWI75G0161, TWI75G0186, TWI75G0292,
TWI75G0309, TWI75G0352, TWI75G0354, TWI75G0382, TWI75G0383, TWI75G0442, TWI75G0455, TWI75G0463, TWI75G0480, TWI75G0507, TWI75G0519, TWI75G0522, TWI75G0536, TWI75G0582, TWI75G0669, TWI75G0687, TWI75G0702, TWI75G0755, TWI75G0792, TWI75G0813, TWI75G0822, TWI75G0868, TWI75G0875, TWI75G0982, TWI75G1002,
TWI75G1093, TWI75G1104, TWI75G1114, TWI75G1128, TWI75G1143, TWI75G1166, TWI75G1189, TWI75G1200, TWI75G1218, TWI75G1233, TWI75G1279, TWI75G1307, TWI75G1321, TWI75G1326, TWI75G1332, TWI75G1408, TWI75G1410, TWI75G1435, TWI75G1436, TWI75G1438, TWI75G1445, TWI75G1454, TWI75G1471, TWI75G1530, TWI75G1568,
TWI75G1609, TWI75G1633, TWI75G1703, TWI75G1706, TWI75G1721, TWI75G1728, TWI75G1769, TWI75G1798, TWI75G1837, TWI75G1839, TWI75G1852, TWI77G0032, TWI77G0107, TWI77G0121, TWI77G0161, TWI77G0170, TWI77G0176, TWI77G0208, TWI77G0225, TWI77G0256, TWI77G0306, TWI77G0310, TWI77G0318, TWI77G0323, TWI77G0331,
TWI77G0344, TWI77G0374, TWI77G0403, TWI77G0467, TWI77G0516, TWI77G0530, TWI77G0576, TWI77G0593, TWI77G0654, TWI77G0674, TWI77G0678, TWI77G0709, TWI77G0732, TWI77G0786, TWI77G0790, TWI77G0826, TWI77G0832, TWI77G0866, TWI77G0896, TWI77G0899, TWI77G0916, TWI77G0923, TWI77G0926, TWI77G0933, TWI77G0958,
TWI77G0965, TWI77G0973, TWI79G0028, TWI79G0042, TWI79G0113, TWI79G0146, TWI79G0164, TWI79G0223, TWI79G0251, TWI79G0255, TWI79G0266, TWI79G0277, TWI79G0332, TWI79G0385, TWI79G0429, TWI79G0529, TWI79G0561, TWI79G0587, TWI79G0592, TWI79G0618, TWI79G0619, TWI79G0628, TWI79G0670, TWI79G0677, TWI79G0703,
TWI79G0741, TWI79G0760, TWI79G0838, TWI79G0846, TWI79G0847, TWI79G0868, TWI79G0928, TWI79G0932, TWI79G0967, TWI79G0985, TWI79G0988, TWI79G1001, TWI79G1006, TWI79G1007, TWI79G1027, TWI79G1035, TWI79G1061, TWI79G1076, TWI79G1083, TWI79G1127, TWI79G1134, TWI79G1160, TWI79G1163, TWI79G1168, TWI79G1194,
TWI79G1241, TWI79G1293, TWI79G1316, TWI79G1530, TWI79G1538, TWI79G1597, TWI79G1654, TWI79G1771, TWI79G1779, TWI81G0006, TWI81G0039, TWI81G0133, TWI81G0188, TWI81G0205, TWI81G0264, TWI81G0326, TWI81G0342, TWI81G0450, TWI81G0452, TWI81G0465, TWI81G0484, TWI81G0492, TWI81G0498, TWI81G0513, TWI81G0543,
TWI81G0602, TWI81G0648, TWI81G0652, TWI81G0666, TWI81G0796, TWI81G0854, TWI81G0861, TWI81G0880, TWI81G0932, TWI81G0973, TWI81G0987, TWI81G0990, TWI81G1012, TWI81G1023, TWI81G1030, TWI81G1042, TWI81G1063, TWI81G1074

ADP-ribosylation (6):
TWI63G1020 TWI59G0775 TWI31G0173 TWI18G1036 TWI59G1163 TWI18G1083

Tyrosine sulfation (2):
TWI31G0927, TWI79G0017

S-nitrosylation (4):
TWI09G0553, TWI18G1299, TWI36G1183, TWI56G0391

S-glutathionylation (37):
TWI09G0031, TWI09G0037, TWI09G0465, TWI09G0485, TWI12G1243, TWI14G0078, TWI14G0168, TWI14G0430, TWI14G0732, TWI14G1328, TWI14G1400, TWI14G1403, TWI18G0206, TWI18G0978, TWI18G1279, TWI23G0501, TWI23G0627, TWI32G0096, TWI32G0584, TWI32G0761, TWI32G1256, TWI34G1709, TWI34G1965, TWI36G0779, TWI38G1940,
TWI56G0889, TWI59G0624, TWI59G0971, TWI59G0980, TWI59G1029, TWI60G1030, TWI63G1601, TWI73G0300, TWI73G0541, TWI73G1242, TWI75G0283, TWI75G1704

Hydroxylation (11):
TWI09G0217 TWI09G1330 TWI12G0317 TWI12G0516 TWI14G0971 TWI23G0557 TWI36G0777 TWI38G2105 TWI39G0367 TWI53G0310 TWI73G0504

MapMan bin: Protein modification
Identifier: 18
Child terms with annotated genes: Protein modification > glycosylation (102); Protein modification > methylation (4); Protein modification > targeting peptide maturation (60); Protein modification > cysteine disulfide formation (24); Protein modification > protein folding (55); Protein modification > acetylation (18); Protein modification > lipidation (32); Protein modification > phosphorylation (1293); Protein modification > ADP-ribosylation (6); Protein modification > tyrosine sulfation (2); Protein modification > S-nitrosylation (4); Protein modification > S-glutathionylation (37); Protein modification > hydroxylation (11)
